A KEGG organism pathway
Organism: Limosilactobacillus vaginalis (Prokaryotes > Bacteria > Bacilli > Limosilactobacillus)
Projected from a reference pathway through KEGG orthologs, so not all of it need apply to this organism.

## Interactions and regulation (reference wiring, genes placed by orthology)
LV515_02090 [agrA] induces expression of LV515_02090 [agrA].

## Genes
LV515_02090: response regulator [K07707]
yidC (LV515_05885): membrane protein insertase YidC [K03217]
yidC (LV515_09335): membrane protein insertase YidC [K03217]
secE (LV515_01545): preprotein translocase subunit SecE [K03073]
secG (LV515_01955): preprotein translocase subunit SecG [K03075]
secY (LV515_07495): preprotein translocase subunit SecY [K03076]
yajC (LV515_02590): preprotein translocase subunit YajC [K03210]
secA (LV515_01835): preprotein translocase subunit SecA [K03070; EC 7.4.2.8]
secA2 (LV515_05090): accessory Sec system translocase SecA2 [K03070; EC 7.4.2.8]
ftsY (LV515_05560): signal recognition particle-docking protein FtsY [K03110]
LV515_05550: signal recognition particle protein [K03106; EC 3.6.5.4]

Name of this pathway: Quorum sensing - Limosilactobacillus vaginalis
KEGG pathway lva02024
Class: Cellular Processes > Cellular community - prokaryotes

Quorum sensing (QS) is a regulatory system that allows bacteria to share information about cell density and adjust gene expression accordingly. All QS bacteria produce and release chemical signal molecules called autoinducers (AIs) that increase in concentration as a function of cell density. The most commonly studied AIs belong to one of the following three categories: acylated homoserine lactones, also referred to as AI-1, used by Gram-negative bacteria; peptide signals, used by Gram-positive bacteria; and AI-2, used by both Gram-negative and Gram-positive bacteria. QS can be divided into at least 4 steps: production of AIs by the bacterial cell; release of AIs, either actively or passively, into the surrounding environment; recognition of AIs by specific receptors; and leading to changes in gene regulation once they exceed a threshold concentration. The processes controlled by QS include virulence, competence, conjugation, antibiotic production, motility, sporulation, and biofilm formation.
